Path2Models BMID000000141526: Reactions with no subsystem
Organism: Mycoplasma conjunctivae (strain ATCC 25834 / HRC/581 / NCTC 10147)
4 reactions and 5 genes.

reaction | equation | compartment | EC | gene rule | PMID
MNXR4132_i: pyruvate:NAD+ 2-oxidoreductase (CoA-acetylating) | CoA + pyruvate + NAD(+) <=> NADH(2-) + CO(2) + acetyl-CoA(4-) | intracellular | 1.2.1.-, 1.2.1.51, 1.2.4.1, 1.8.1.4, 2.3.1.12 | MCJ_000670 or MCJ_000680 or MCJ_000690 or MCJ_000700 or MCJ_005300 | -
MNXR595_i: 2-Oxoglutarate dehydrogenase complex | CoA + 2-oxoglutarate + NAD(+) <=> NADH(2-) + CO(2) + succinyl-CoA(5-) | intracellular | 1.2.1.52, 1.2.4.2, 1.8.1.4, 2.3.1.61 | MCJ_000700 or MCJ_005300 | -
MNXR48458_i: 2-oxoglutarate:[dihydrolipoyllysine-residue succinyltransferase]-lipoyllysine 2-oxidoreductase (decarboxylating, acceptor-succinylating) | 2 H(+) + 2-oxoglutarate + Enzyme N6-(lipoyl)lysine <=> CO(2) + [Dihydrolipoyllysine-residue succinyltransferase] S-succinyldihydrolipoyllysine | intracellular | 1.2.4.2 | MCJ_000700 or MCJ_005300 | -
BIOMASS_REACTION | glycine + L-tyrosine zwitterion + L-aspartate(1-) + L-lysinium(1+) + L-threonine zwitterion + L-isoleucine zwitterion + L-leucine zwitterion + L-valine zwitterion + L-argininium(1+) + L-asparagine zwitterion + glutamate(1-) + L-glutamine zwitterion + L-proline + L-histidine zwitterion + L-alanine zwitterion + L-serine + L-cysteine zwitterion + L-methionine zwitterion + L-phenylalanine + L-tryptophan zwitterion + AMP + GMP(3-) + CMP + UMP(2-) + dAMP + dGMP(2-) + dCMP(2-) + dTMP + glycogen + ATP => ADP + phosphate + biomass | biomass | - | - | -